Organism: Xanthomonas graminis pv. arrhenatheri LMG 727. Proteins placed by automatic annotation (unreviewed entries).

Member: ribonucleoside-diphosphate reductase (EC 1.17.4.1). Genes: nrdB (XTALMG727_1171, A0A0K2ZL70), nrdA (XTALMG727_1170, A0A0K2ZNI6)
  a 2'-deoxyribonucleoside 5'-diphosphate + [thioredoxin]-disulfide + H2O = a ribonucleoside 5'-diphosphate + [thioredoxin]-dithiol [RHEA:23252]

Pathway: DNA replication (genetic information processing) in Xanthomonas graminis pv. arrhenatheri LMG 727.
